One subsystem of EMBL GEMs Oceanococcus atlanticus 22II S10r2, a genome-scale metabolic model of Oceanococcus atlanticus 22II S10r2: 4 reactions and 2 genes.
The model file names no subsystems; reactions are grouped by the subsystem or pathway that their identifiers have in BiGG, VMH, KEGG or MetaCyc, so a group may be only a fragment of its pathway.

- 3-(4-Hydroxyphenyl)pyruvate + O2 => CO2 + Homogentisate in the cytosol. 4 Hydroxyphenylpyruvateoxygen oxidoreductase (EC 1.13.11.27), encoded by WP_083561284.1.
- O2 + Homogentisate => H+ + 4 Maleylacetoacetate in the cytosol. Homogentisateoxygen 1 2 oxidoreductase  decyclizing (EC 1.13.11.5), no gene assigned.
- 4 Maleylacetoacetate => 4 Fumarylacetoacetate in the cytosol. Maleylacetoacetate isomerase (EC 5.2.1.2), encoded by WP_083561280.1.
- H2O + 4 Fumarylacetoacetate => Acetoacetate + Fumarate + H+ in the cytosol. Fumarylacetoacetase (EC 3.7.1.2), no gene assigned.

Genes: WP_083561284.1, WP_083561280.1

Subsystem: Tyrosine metabolism